Glutathione metabolism - Paramicrobacterium chengjingii
KEGG pathway mchn00480
Organism: Paramicrobacterium chengjingii (Prokaryotes > Bacteria > Actinomycetota > Paramicrobacterium)
Genes are placed on KEGG's reference pathway by orthology. The organism may not use every step.
Class: Metabolism > Metabolism of other amino acids

[Reactions]
- L-Glutamate => gamma-L-Glutamyl-L-cysteine. ATP + L-Glutamate + L-Cysteine <=> ADP + Orthophosphate + gamma-L-Glutamyl-L-cysteine (R00894, EC 6.3.2.2). Catalysed by glutamate---cysteine ligase / carboxylate-amine ligase: HCR76_07145.
- 5-Oxoproline => L-Glutamate. ATP + 5-Oxoproline + 2 H2O <=> ADP + Orthophosphate + L-Glutamate (R00251, EC 3.5.2.9). Catalysed by 5-oxoprolinase (ATP-hydrolysing) subunit A: HCR76_03245, HCR76_15500.
- Glutathione => Cys-Gly + L-Glutamate. Glutathione + H2O <=> Cys-Gly + L-Glutamate (R00494, EC 3.4.19.13). Catalysed by gamma-glutamyltranspeptidase / glutathione hydrolase: HCR76_15715.
- Cys-Gly => Glycine + L-Cysteine. Cys-Gly + H2O <=> L-Cysteine + Glycine (R00899, EC 3.4.11.1, 3.4.11.2). Catalysed by leucyl aminopeptidase: HCR76_08595; aminopeptidase N: pepN (HCR76_09185), pepN (HCR76_14605).
- Glutathione + L-Amino acid => (5-L-Glutamyl)-L-amino acid + Cys-Gly. Glutathione + L-Amino acid <=> Cys-Gly + (5-L-Glutamyl)-L-amino acid (R01262, EC 2.3.2.2). Catalysed by gamma-glutamyltranspeptidase / glutathione hydrolase: HCR76_15715.
- R-S-Glutathione => R-S-Cysteinylglycine + L-Glutamate. R-S-Glutathione + H2O <=> R-S-Cysteinylglycine + L-Glutamate (R03916, EC 2.3.2.2). Catalysed by gamma-glutamyltranspeptidase / glutathione hydrolase: HCR76_15715.
- R-S-Cysteinylglycine => S-Substituted L-cysteine + Glycine. R-S-Cysteinylglycine + H2O <=> S-Substituted L-cysteine + Glycine (R04951, EC 3.4.11.1, 3.4.11.2). Catalysed by leucyl aminopeptidase: HCR76_08595; aminopeptidase N: pepN.
- NADP+ => NADPH. Isocitrate + NADP+ <=> 2-Oxoglutarate + CO2 + NADPH + H+ (R00267, EC 1.1.1.42). Catalysed by isocitrate dehydrogenase: HCR76_01030.
- NADP+ => NADPH. 6-Phospho-D-gluconate + NADP+ <=> D-Ribulose 5-phosphate + CO2 + NADPH + H+ (R01528, EC 1.1.1.44). Catalysed by 6-phosphogluconate dehydrogenase: gnd (HCR76_00015), gndA (HCR76_05390).
- NADP+ => NADPH. beta-D-Glucose 6-phosphate + NADP+ <=> D-Glucono-1,5-lactone 6-phosphate + NADPH + H+ (R02736, EC 1.1.1.363, 1.1.1.49). Catalysed by glucose-6-phosphate 1-dehydrogenase: HCR76_06835, HCR76_07985.
